Isopentenyl diphosphate biosynthesis via mevalonate pathway in Bursaphelenchus xylophilus

Class: Isoprenoid biosynthesis. Proteins placed by automatic annotation (unreviewed entries).

Sub-pathway: isopentenyl diphosphate from (R)-mevalonate
Step 1 of 3: mevalonate kinase (EC 2.7.1.36). Genes: BXYJ_LOCUS3525 (A0A1I7RVY7)
  (R)-mevalonate + ATP = (R)-5-phosphomevalonate + ADP + H(+) [RHEA:17065]

Not placed at a step:
Other members. Genes: BXYJ_LOCUS12104 (A0A1I7RN89), BXYJ_LOCUS7595 (A0A7I8WGL3)
